O-Antigen nucleotide sugar biosynthesis - Bacteroides eggerthii
KEGG pathway beg00541
Organism: Bacteroides eggerthii (Prokaryotes > Bacteria > Bacteroidota > Bacteroides)
Genes are placed on KEGG's reference pathway by orthology. The organism may not use every step.
Class: Metabolism > Glycan biosynthesis and metabolism

The O-antigen is a repetitive glycan polymer with a repeat unit of two to six sugar residues, and comprises the outermost and immunogenic domain of the lipopolysaccharide (map00540). Most of the sugar residues are derived from nucleotide sugars and the genes for their biosynthesis seem to be well conserved among Gram-negative bacterial species. They include UDP-sugars synthesized from Glc-1P via UDP-Glc or from GlcNAc-1P via UDP-GlcNAc, GDP-sugars synthesized from Fru-6P via GDP-Man, and dTDP-sugars and CDP-sugars synthesized from Glc-1P via dTDP-Glc and CDP-Glc, respectively. CMP-sugars are also synthesized from UDP-GlcNAc. The O-antigen nucleotide sugar biosynthesis genes often form gene clusters with glycosyltransferase genes and other processing genes such as for translocation and polymerization.

[CMP-KDO biosynthesis, ribulose-5P => CMP-KDO (module M00063, complete in this genome)]
1) D-Ribulose 5-phosphate <=> D-Arabinose 5-phosphate. D-Arabinose 5-phosphate <=> D-Ribulose 5-phosphate (R01530, EC 5.3.1.13). Catalysed by arabinose-5-phosphate isomerase: kdsD (INE88_01721).
2) D-Arabinose 5-phosphate => 3-Deoxy-D-manno-octulosonate 8-phosphate. 3-Deoxy-D-manno-octulosonate 8-phosphate + Orthophosphate <=> Phosphoenolpyruvate + D-Arabinose 5-phosphate + H2O (R03254, EC 2.5.1.55). Catalysed by 2-dehydro-3-deoxyphosphooctonate aldolase (KDO 8-P synthase): kdsA (INE88_02904).
3) 3-Deoxy-D-manno-octulosonate 8-phosphate => 3-Deoxy-D-manno-octulosonate. 3-Deoxy-D-manno-octulosonate 8-phosphate + H2O <=> 3-Deoxy-D-manno-octulosonate + Orthophosphate (R03350, EC 3.1.3.45). Catalysed by 3-deoxy-D-manno-octulosonate 8-phosphate phosphatase (KDO 8-P phosphatase): kdsC (INE88_00641).
4) 3-Deoxy-D-manno-octulosonate => CMP-3-deoxy-D-manno-octulosonate. CTP + 3-Deoxy-D-manno-octulosonate <=> Diphosphate + CMP-3-deoxy-D-manno-octulosonate (R03351, EC 2.7.7.38). Catalysed by 3-deoxy-manno-octulosonate cytidylyltransferase (CMP-KDO synthetase): kpsU (INE88_03685).

[dTDP-L-Rha biosynthesis, Glc-1P => dTDP-L-Rha (module M00793, complete in this genome)]
1) D-Glucose 1-phosphate => dTDP-glucose. dTTP + D-Glucose 1-phosphate <=> Diphosphate + dTDP-glucose (R02328, EC 2.7.7.24). Catalysed by glucose-1-phosphate thymidylyltransferase: rffH (INE88_00931).
2) dTDP-glucose => dTDP-4-oxo-6-deoxy-D-glucose. dTDP-glucose <=> dTDP-4-oxo-6-deoxy-D-glucose + H2O (R06513, EC 4.2.1.46). Catalysed by dTDP-glucose 4,6-dehydratase: rffG (INE88_00930).
3) dTDP-4-oxo-6-deoxy-D-glucose <=> dTDP-4-dehydro-beta-L-rhamnose (R06514, EC 5.1.3.13). Catalysed by dTDP-4-dehydrorhamnose 3,5-epimerase: rfbC (INE88_03746).
4) dTDP-4-dehydro-beta-L-rhamnose => dTDP-L-rhamnose. dTDP-L-rhamnose + NADP+ <=> dTDP-4-dehydro-beta-L-rhamnose + NADPH + H+ (R02777, EC 1.1.1.133). Catalysed by dTDP-4-dehydrorhamnose reductase: rfbD (INE88_00681).

[UDP-GalNAcA biosynthesis, UDP-GlcNAc => UDP-GalNAcA (module M01036, complete in this genome)]
1) UDP-N-acetyl-alpha-D-glucosamine => UDP-N-acetyl-2-amino-2-deoxy-D-glucuronate. UDP-N-acetyl-alpha-D-glucosamine + 2 NAD+ + H2O <=> UDP-N-acetyl-2-amino-2-deoxy-D-glucuronate + 2 NADH + 2 H+ (R00421, EC 1.1.1.136). Catalysed by UDP-N-acetyl-D-glucosamine/UDP-N-acetyl-D-galactosamine dehydrogenase: wbpA_1 (INE88_04313), wbpA_2 (INE88_04345).
2) UDP-N-acetyl-2-amino-2-deoxy-D-glucuronate <=> UDP-N-acetyl-D-galactosaminuronic acid (R08706, EC 5.1.3.45). Catalysed by UDP-N-acetylglucosamine/UDP-N-acetyl-alpha-D-glucosaminouronate 4-epimerase: wbgU_3 (INE88_04312), wbgU_4 (INE88_04346).
3) From the substrate of step 1: UDP-N-acetyl-alpha-D-glucosamine <=> UDP-N-acetyl-D-galactosamine (R00418, EC 5.1.3.7). Catalysed by UDP-N-acetylglucosamine/UDP-N-acetyl-alpha-D-glucosaminouronate 4-epimerase: wbgU_3, wbgU_4.
4) UDP-N-acetyl-D-galactosamine => UDP-N-acetyl-D-galactosaminuronic acid. UDP-N-acetyl-D-galactosamine + 2 NAD+ + H2O <=> UDP-N-acetyl-D-galactosaminuronic acid + 2 NADH + 2 H+ (R06894, EC 1.1.1.-). Catalysed by UDP-N-acetyl-D-glucosamine/UDP-N-acetyl-D-galactosamine dehydrogenase: wbpA_1, wbpA_2.

[CMP-KDN biosynthesis, Man-6P => CMP-KDN (module M00954, complete in this genome)]
1) D-Mannose 6-phosphate => 3-Deoxy-D-glycero-D-galacto-non-2-ulopyranosonate 9-phosphate. Phosphoenolpyruvate + D-Mannose 6-phosphate + H2O <=> 3-Deoxy-D-glycero-D-galacto-non-2-ulopyranosonate 9-phosphate + Orthophosphate (R11439, EC 2.5.1.132). Catalysed by 3-deoxy-D-glycero-D-galacto-nononate 9-phosphate synthase: neuB (INE88_01921).
2) 3-Deoxy-D-glycero-D-galacto-non-2-ulopyranosonate 9-phosphate => 3-Deoxy-D-glycero-D-galacto-non-2-ulopyranosonate. 3-Deoxy-D-glycero-D-galacto-non-2-ulopyranosonate 9-phosphate + H2O <=> 3-Deoxy-D-glycero-D-galacto-non-2-ulopyranosonate + Orthophosphate (R11440, EC 3.1.3.103). Catalysed by 3-deoxy-D-glycero-D-galacto-nononate 9-phosphatase: INE88_01922.
3) 3-Deoxy-D-glycero-D-galacto-non-2-ulopyranosonate => CMP-3-deoxy-D-glycero-D-galacto-non-2-ulopyranosonate. CTP + 3-Deoxy-D-glycero-D-galacto-non-2-ulopyranosonate <=> Diphosphate + CMP-3-deoxy-D-glycero-D-galacto-non-2-ulopyranosonate (R11441, EC 2.7.7.92). Catalysed by 3-deoxy-D-glycero-D-galacto-nononate cytidylyltransferase: INE88_01920.

[GDP-D-Rha4N biosynthesis, Fru-6P => GDP-D-Rha4N (module M01006, complete in this genome)]
1) D-Fructose 6-phosphate => D-Mannose 6-phosphate. D-Mannose 6-phosphate <=> D-Fructose 6-phosphate (R00772, EC 5.3.1.8). Catalysed by mannose-6-phosphate isomerase: manA (INE88_03197).
2) D-Mannose 6-phosphate <=> D-Mannose 1-phosphate (R01818, EC 5.4.2.8). Catalysed by phosphomannomutase: algC (INE88_01169).
3) D-Mannose 1-phosphate <=> GDP-mannose. GTP + D-Mannose 1-phosphate <=> Diphosphate + GDP-mannose (R00885, EC 2.7.7.13). Catalysed by mannose-1-phosphate guanylyltransferase: rfbM_1 (INE88_02012), rfbM_2 (INE88_04204), rfbM_3 (INE88_04333).
4) GDP-mannose => GDP-4-dehydro-6-deoxy-D-mannose. GDP-mannose <=> GDP-4-dehydro-6-deoxy-D-mannose + H2O (R00888, EC 4.2.1.47). Catalysed by GDPmannose 4,6-dehydratase: gmd_1 (INE88_02800), gmd_2 (INE88_02870), gmd_3 (INE88_03356), gmd_4 (INE88_03403), gmd_5 (INE88_04064), gmd_6 (INE88_04206).
5) GDP-4-dehydro-6-deoxy-D-mannose => GDP-4-amino-4,6-dideoxy-alpha-D-mannose. GDP-4-amino-4,6-dideoxy-alpha-D-mannose + 2-Oxoglutarate <=> GDP-4-dehydro-6-deoxy-D-mannose + L-Glutamate (R10460, EC 2.6.1.102). Catalysed by perosamine synthetase: per (INE88_02802).

[UDP-ManNAcA biosynthesis, UDP-GlcNAc => UDP-ManNAcA (module M01014, complete in this genome)]
1) UDP-N-acetyl-alpha-D-glucosamine <=> UDP-N-acetyl-D-mannosamine (R00420, EC 5.1.3.14). Catalysed by UDP-N-acetylglucosamine 2-epimerase (non-hydrolysing): wecB_1 (INE88_00276), wecB_2 (INE88_00286), wecB_3 (INE88_00325), wecB_4 (INE88_02876), wbpI (INE88_03446).
2) UDP-N-acetyl-D-mannosamine => UDP-N-acetyl-D-mannosaminouronate. UDP-N-acetyl-D-mannosamine + 2 NAD+ + H2O <=> UDP-N-acetyl-D-mannosaminouronate + 2 NADH + 2 H+ (R03317, EC 1.1.1.336). Catalysed by UDP-N-acetyl-D-mannosaminuronic acid dehydrogenase: wecC_1 (INE88_00277), wecC_2 (INE88_00287), wecC_3 (INE88_00333).

[CDP-Tyv biosynthesis, Glc-1P => CDP-Par => CDP-Tyv (module M01029, partly present)]
1) D-Glucose 1-phosphate <=> CDP-glucose. CTP + D-Glucose 1-phosphate <=> Diphosphate + CDP-glucose (R00956, EC 2.7.7.33). Catalysed by glucose-1-phosphate cytidylyltransferase: rfbF_1 (INE88_03484), rfbF_2 (INE88_04050).
2) CDP-glucose => CDP-4-dehydro-6-deoxy-D-glucose. CDP-glucose <=> CDP-4-dehydro-6-deoxy-D-glucose + H2O (R02426, EC 4.2.1.45). Catalysed by CDP-glucose 4,6-dehydratase: rfbG_1 (INE88_03487), rfbG_2 (INE88_04048).
3) CDP-4-dehydro-6-deoxy-D-glucose => CDP-4-dehydro-3,6-dideoxy-D-glucose. CDP-4-dehydro-3,6-dideoxy-D-glucose + NAD+ + H2O <=> CDP-4-dehydro-6-deoxy-D-glucose + NADH + H+ (R03391, EC 1.17.1.1). Catalysed by CDP-4-dehydro-6-deoxyglucose reductase, E1: spnQ (INE88_03483). Alternatively: CDP-4-dehydro-3,6-dideoxy-D-glucose + NADP+ + H2O <=> CDP-4-dehydro-6-deoxy-D-glucose + NADPH + H+ (R03392, EC 1.17.1.1). Catalysed by CDP-4-dehydro-6-deoxyglucose reductase, E1: spnQ.
4) CDP-4-dehydro-3,6-dideoxy-D-glucose => CDP-3,6-dideoxy-D-glucose. Reaction R04265. No gene is listed for this step.
5) CDP-3,6-dideoxy-D-glucose <=> CDP-3,6-dideoxy-D-mannose (R04266, EC 5.1.3.10). Catalysed by CDP-paratose 2-epimerase: rfbE (INE88_03490).

[Further reactions]
UDP-N-acetyl-alpha-D-glucosamine => UDP-2-acetamido-2,6-dideoxy-beta-L-arabino-hexos-4-ulose. UDP-N-acetyl-alpha-D-glucosamine <=> UDP-2-acetamido-2,6-dideoxy-beta-L-arabino-hexos-4-ulose + H2O (R09697, EC 4.2.1.115). Catalysed by UDP-N-acetylglucosamine 4,6-dehydratase: pseB (INE88_04063).
UDP-glucose => UDP-glucuronate. UDP-glucose + H2O + 2 NAD+ <=> UDP-glucuronate + 2 NADH + 2 H+ (R00286, EC 1.1.1.22). Catalysed by UDPglucose 6-dehydrogenase: ugd_1 (INE88_02796), ugd_2 (INE88_03203), ugd_3 (INE88_03375), tuaD (INE88_03748).
2,4-Bis(acetamido)-2,4,6-trideoxy-beta-L-altropyranose => Pseudaminic acid. 2,4-Bis(acetamido)-2,4,6-trideoxy-beta-L-altropyranose + Phosphoenolpyruvate + H2O <=> Pseudaminic acid + Orthophosphate (R09841, EC 2.5.1.97). Catalysed by pseudaminic acid synthase: pseI (INE88_04056).
GDP-4-dehydro-6-deoxy-D-mannose => GDP-L-fucose. GDP-L-fucose + NADP+ <=> GDP-4-dehydro-6-deoxy-D-mannose + NADPH + H+ (R05692, EC 1.1.1.271). Catalysed by GDP-L-fucose synthase: fcl_1 (INE88_03402), fcl_2 (INE88_04205).
N-Acetylneuraminate => N-Acetyl-D-mannosamine. N-Acetylneuraminate <=> N-Acetyl-D-mannosamine + Pyruvate (R01811, EC 4.1.3.3). Catalysed by N-acetylneuraminate lyase: nanA (INE88_03329).

[Compounds on the reference map, across all species]
UDP-glucose; UDP-N-acetyl-alpha-D-glucosamine; UDP-alpha-D-galactose; D-Fructose 6-phosphate; GDP-mannose; D-Glucose 1-phosphate; CMP-N-acetylneuraminate; UDP-glucuronate; UDP-N-acetyl-D-galactosamine; N-Acetylneuraminate; D-Mannose 6-phosphate; GDP-L-fucose; CDP-glucose; UDP-D-galacturonate; D-Mannose 1-phosphate; N-Acetyl-D-mannosamine; dTDP-4-dehydro-beta-L-rhamnose; dTDP-glucose; UDP-N-acetyl-D-mannosamine; CDP-4-dehydro-6-deoxy-D-glucose; GDP-4-dehydro-6-deoxy-D-mannose; CDP-abequose; UDP-L-iduronate; GDP-6-deoxy-D-talose; GDP-6-deoxy-D-mannose; dTDP-6-deoxy-beta-L-talose; dTDP-L-rhamnose; CDP-3,6-dideoxy-D-glucose; CDP-3,6-dideoxy-D-mannose; UDP-alpha-D-galactofuranose; dTDP-4-amino-4,6-dideoxy-D-glucose; CDP-4-dehydro-3,6-dideoxy-D-glucose; dTDP-4-amino-4,6-dideoxy-D-galactose; N-Acetyl-alpha-D-glucosamine 1-phosphate; UDP-N-acetyl-2-amino-2-deoxy-D-glucuronate; UDP-2-acetamido-4-dehydro-2,6-dideoxyglucose; UDP-2-acetamido-4-amino-2,4,6-trideoxy-alpha-D-glucose; dTDP-4-acetamido-4,6-dideoxy-D-glucose; UDP-N-acetyl-D-mannosaminouronate; dTDP-D-fucose; dTDP-4-oxo-6-deoxy-D-glucose; dTDP-3-oxo-6-deoxy-D-glucose; dTDP-3-amino-3,6-dideoxy-D-glucose; UDP-N-acetyl-D-galactosaminuronic acid; CDP-4-dehydro-3,6-dideoxy-D-glucose epimer; CDP-ascarylose; UDP-2,3-diacetamido-2,3-dideoxy-alpha-D-glucuronate; UDP-2,3-diacetamido-2,3-dideoxy-alpha-D-mannuronate; UDP-2-acetamido-2,6-dideoxy-beta-L-arabino-hexos-4-ulose; dTDP-3-amino-3,6-dideoxy-alpha-D-galactopyranose; dTDP-3-dehydro-6-deoxy-alpha-D-galactopyranose; UDP-4-amino-4,6-dideoxy-N-acetyl-beta-L-altrosamine; UDP-2,4-bis(acetamido)-2,4,6-trideoxy-beta-L-altropyranose; 2,4-Bis(acetamido)-2,4,6-trideoxy-beta-L-altropyranose; Pseudaminic acid; CMP-pseudaminic acid; dTDP-3-acetamido-3,6-dideoxy-alpha-D-galactopyranose; UDP-2-acetamido-3-amino-2,3-dideoxy-alpha-D-glucuronate; UDP-2-acetamido-2-deoxy-alpha-D-ribo-hex-3-uluronate; dTDP-4-acetamido-4,6-dideoxy-alpha-D-galactose; GDP-4-dehydro-3,6-dideoxy-alpha-D-mannose; GDP-beta-L-colitose; GDP-4-amino-4,6-dideoxy-alpha-D-mannose; GDP-4-acetamido-4,6-dideoxy-alpha-D-mannose; dTDP-alpha-D-fucofuranose; UDP-2-acetamido-2,6-dideoxy-beta-L-talose; UDP-2-acetamido-2,6-dideoxy-beta-L-lyxo-4-hexulose; UDP-N-acetyl-beta-L-fucosamine; UDP-2-acetamido-2-deoxy-alpha-D-galacturonamide; UDP-2,3-dideoxy-2-acetamido-3-acetamidino-alpha-D-mannuronic acid; UDP-2-acetamido-4-(D-alanylamino)-2,4,6-trideoxy-alpha-D-glucopyranose; UDP-2-acetamido-4-(D-alanylamino)-2,4,6-trideoxy-alpha-D-mannopyranose; 2-Acetamido-4-(D-alanylamino)-2,4,6-trideoxy-D-mannopyranose; 5-N-Acetyl-7-N-(D-alanyl)-legionaminic acid; CMP-5-N-acetyl-7-N-(D-alanyl)-legionaminic acid; UDP-2,4-diacetamido-2,4,6-trideoxy-beta-L-idose; UDP-2,4-diacetamido-2,4,6-trideoxy-beta-L-gulose; 2,4-Diacetamido-2,4,6-trideoxy-beta-L-gulose; 5,7-Diacetamido-3,5,7,9-tetradeoxy-L-glycero-D-galacto-non-2-ulosonic acid; CMP-5,7-diacetamido-3,5,7,9-tetradeoxy-L-glycero-D-galacto-non-2-ulosonic acid; dTDP-3-acetamido-3,6-dideoxy-alpha-D-glucose; UDP-2-acetamido-2,6-dideoxy-beta-L-mannose; UDP-2-acetamido-2,6-dideoxy-beta-L-glucose; UDP-2-acetamido-2,6-dideoxy-alpha-D-galactose; UDP-2-acetamido-2,6-dideoxy-alpha-D-glucose; UDP-2,6-dideoxy-2-acetamidino-beta-L-galactose; UDP-4-amino-4,6-dideoxy-N-acetyl-beta-L-idosamine; GDP-N-formyl-alpha-D-perosamine; UDP-2-acetamido-4-amino-2,4,6-trideoxy-D-galactose; UDP-2-acetamido-2-deoxy-L-altruronic acid

[Modules complete in this genome]
CMP-KDO biosynthesis, ribulose-5P => CMP-KDO (M00063)
dTDP-L-Rha biosynthesis, Glc-1P => dTDP-L-Rha (M00793)
CMP-KDN biosynthesis, Man-6P => CMP-KDN (M00954)
GDP-L-Fuc biosynthesis, GDP-Man => GDP-L-Fuc (M01016)
UDP-GalNAcA biosynthesis, UDP-GlcNAc => UDP-GalNAcA (M01036)
GDP-D-Rha4N biosynthesis, Fru-6P => GDP-D-Rha4N (M01006)
UDP-ManNAcA biosynthesis, UDP-GlcNAc => UDP-ManNAcA (M01014)

[Related pathways]
Amino sugar and nucleotide sugar metabolism
